Clusters of the STRING functional association network
Organism: Streptomyces cellulosae

Mostly uncharacterized, incl. Domain of unknown function (DUF3817), and Protein of unknown function (DUF3618): GCA_000721105_00560; GCA_000721105_00561; GCA_000721105_01396; GCA_000721105_02535; GCA_000721105_02537; GCA_000721105_02538; GCA_000721105_04505; GCA_000721105_04507; GCA_000721105_04508; GCA_000721105_05495; GCA_000721105_05986; GCA_000721105_05987; GCA_000721105_05988; GCA_000721105_06166; GCA_000721105_06167; GCA_000721105_07168; GCA_000721105_07169
Mostly uncharacterized, incl. Domain of unknown function (DUF3817), and Bacterial microcompartment: GCA_000721105_01396; GCA_000721105_04505; GCA_000721105_04507; GCA_000721105_04508; GCA_000721105_05495; GCA_000721105_05986; GCA_000721105_05987; GCA_000721105_05988; GCA_000721105_06166; GCA_000721105_06167; GCA_000721105_07168; GCA_000721105_07169
Mixed, incl. Domain of unknown function (DUF3817), and Helix_turn_helix, Arsenical Resistance Operon Repressor: GCA_000721105_01396; GCA_000721105_04505; GCA_000721105_04507; GCA_000721105_04508; GCA_000721105_05495
Mixed, incl. Protein of unknown function (DUF3618), and AI-2E family transporter: GCA_000721105_00560; GCA_000721105_00561; GCA_000721105_02535; GCA_000721105_02537; GCA_000721105_02538
Mixed, incl. Winged helix DNA-binding domain, and Polycyclic aromatic hydrocarbon degradation: GCA_000721105_01023; GCA_000721105_01025; GCA_000721105_08159; GCA_000721105_08160; GCA_000721105_09034; GCA_000721105_09035
Mostly uncharacterized, incl. Purple acid Phosphatase, N-terminal domain, and Putative esterase: GCA_000721105_00544; GCA_000721105_00886; GCA_000721105_00887; GCA_000721105_00888; GCA_000721105_00891; GCA_000721105_00892; GCA_000721105_01701; GCA_000721105_01899; GCA_000721105_01903; GCA_000721105_01904; GCA_000721105_02760; GCA_000721105_02964; GCA_000721105_02965; GCA_000721105_02966; GCA_000721105_03010; GCA_000721105_03616; GCA_000721105_03883; GCA_000721105_03884; GCA_000721105_03885; GCA_000721105_04490; GCA_000721105_04491; GCA_000721105_04529; GCA_000721105_04530; GCA_000721105_04531; GCA_000721105_05157; GCA_000721105_05158; GCA_000721105_05159; GCA_000721105_05160; GCA_000721105_05161; GCA_000721105_05162; GCA_000721105_05165; GCA_000721105_05166; GCA_000721105_05167; GCA_000721105_05168; GCA_000721105_05169; GCA_000721105_05170; GCA_000721105_05666; GCA_000721105_05667; GCA_000721105_05971; GCA_000721105_05972; GCA_000721105_06409; GCA_000721105_06410; GCA_000721105_06456; GCA_000721105_06458; GCA_000721105_06459; GCA_000721105_06716; GCA_000721105_06717; GCA_000721105_06955; GCA_000721105_06956; GCA_000721105_08026; GCA_000721105_08058; GCA_000721105_08489; GCA_000721105_08490; GCA_000721105_08528; GCA_000721105_08743; GCA_000721105_09012; GCA_000721105_09013; GCA_000721105_09014
Mostly uncharacterized, incl. Purple acid Phosphatase, N-terminal domain, and CobQ/CobB/MinD/ParA nucleotide binding domain: GCA_000721105_00544; GCA_000721105_00886; GCA_000721105_00887; GCA_000721105_00888; GCA_000721105_00891; GCA_000721105_00892; GCA_000721105_02760; GCA_000721105_03010; GCA_000721105_03616; GCA_000721105_03883; GCA_000721105_03884; GCA_000721105_03885; GCA_000721105_04490; GCA_000721105_04491; GCA_000721105_04529; GCA_000721105_04530; GCA_000721105_04531; GCA_000721105_05157; GCA_000721105_05158; GCA_000721105_05159; GCA_000721105_05160; GCA_000721105_05161; GCA_000721105_05162; GCA_000721105_05165; GCA_000721105_05166; GCA_000721105_05167; GCA_000721105_05168; GCA_000721105_05169; GCA_000721105_05170; GCA_000721105_05666; GCA_000721105_05667; GCA_000721105_06409; GCA_000721105_06410; GCA_000721105_06456; GCA_000721105_06458; GCA_000721105_06459; GCA_000721105_06716; GCA_000721105_06717; GCA_000721105_08528; GCA_000721105_08743
Mostly uncharacterized, incl. Purple acid Phosphatase, N-terminal domain, and Oxidoreductase family, NAD-binding Rossmann fold: GCA_000721105_00544; GCA_000721105_02760; GCA_000721105_03616; GCA_000721105_04490; GCA_000721105_04491; GCA_000721105_05157; GCA_000721105_05158; GCA_000721105_05159; GCA_000721105_05160; GCA_000721105_05161; GCA_000721105_05162; GCA_000721105_05165; GCA_000721105_05166; GCA_000721105_05167; GCA_000721105_05168; GCA_000721105_05169; GCA_000721105_05170; GCA_000721105_06409; GCA_000721105_06410; GCA_000721105_06456; GCA_000721105_06458; GCA_000721105_06459; GCA_000721105_06716; GCA_000721105_06717; GCA_000721105_08528; GCA_000721105_08743
Mostly uncharacterized, incl. Cysteine-type peptidase activity, and Protoporphyrinogen oxidase activity: GCA_000721105_05157; GCA_000721105_05158; GCA_000721105_05159; GCA_000721105_05160; GCA_000721105_05161; GCA_000721105_05162; GCA_000721105_05165; GCA_000721105_05166; GCA_000721105_05167; GCA_000721105_05168; GCA_000721105_05169; GCA_000721105_05170; GCA_000721105_06409; GCA_000721105_06410; GCA_000721105_06716; GCA_000721105_06717; GCA_000721105_08743
Oxidoreductase activity, acting on paired donors, with incorporation or reduction of molecular oxygen, NAD(P)H as one donor, and incorporation of two atoms of oxygen into one donor, and Rieske [2Fe-2S] domain: GCA_000721105_01003; GCA_000721105_01068; GCA_000721105_01069; GCA_000721105_01070; GCA_000721105_02256
Mostly uncharacterized, incl. Protoporphyrinogen oxidase activity, and Inositol 2-dehydrogenase activity: GCA_000721105_05157; GCA_000721105_05158; GCA_000721105_05159; GCA_000721105_05160; GCA_000721105_05161; GCA_000721105_05162; GCA_000721105_05166; GCA_000721105_05167; GCA_000721105_05168; GCA_000721105_05169; GCA_000721105_05170
Mixed, incl. Inositol 2-dehydrogenase activity, and Peptidase family M20/M25/M40: GCA_000721105_05157; GCA_000721105_05158; GCA_000721105_05160; GCA_000721105_05161; GCA_000721105_05162
Purple acid Phosphatase, N-terminal domain, and Luciferase-like monooxygenase: GCA_000721105_02760; GCA_000721105_03616; GCA_000721105_06456; GCA_000721105_06458; GCA_000721105_06459; GCA_000721105_08528
Mixed, incl. CobQ/CobB/MinD/ParA nucleotide binding domain, and Acetyltransferase (GNAT) domain: GCA_000721105_00886; GCA_000721105_00887; GCA_000721105_00888; GCA_000721105_00891; GCA_000721105_00892; GCA_000721105_03010; GCA_000721105_04529; GCA_000721105_04530; GCA_000721105_04531; GCA_000721105_05666; GCA_000721105_05667
Mixed, incl. CobQ/CobB/MinD/ParA nucleotide binding domain, and Helix_turn_helix, Arsenical Resistance Operon Repressor: GCA_000721105_03010; GCA_000721105_04529; GCA_000721105_04530; GCA_000721105_04531; GCA_000721105_05666; GCA_000721105_05667
Mixed, incl. CobQ/CobB/MinD/ParA nucleotide binding domain, and Acetyltransferase (GNAT) domain: GCA_000721105_00886; GCA_000721105_00887; GCA_000721105_00888; GCA_000721105_00891; GCA_000721105_00892
Mostly uncharacterized, incl. Putative esterase, and D-arabinono-1,4-lactone oxidase activity: GCA_000721105_01701; GCA_000721105_01899; GCA_000721105_01903; GCA_000721105_01904; GCA_000721105_02964; GCA_000721105_02965; GCA_000721105_02966; GCA_000721105_05971; GCA_000721105_05972; GCA_000721105_06955; GCA_000721105_06956; GCA_000721105_08026; GCA_000721105_08058; GCA_000721105_09012; GCA_000721105_09013; GCA_000721105_09014
Mixed, incl. D-arabinono-1,4-lactone oxidase activity, and Polyketide cyclase / dehydrase and lipid transport: GCA_000721105_02964; GCA_000721105_02965; GCA_000721105_02966; GCA_000721105_05971; GCA_000721105_05972; GCA_000721105_08026; GCA_000721105_08058; GCA_000721105_09012; GCA_000721105_09013; GCA_000721105_09014
Mixed, incl. CBS domain, and Helix_turn_helix gluconate operon transcriptional repressor: GCA_000721105_02964; GCA_000721105_02965; GCA_000721105_02966; GCA_000721105_08026; GCA_000721105_08058
Putative esterase, and UDP-glucoronosyl and UDP-glucosyl transferase: GCA_000721105_01701; GCA_000721105_01903; GCA_000721105_01904; GCA_000721105_06955; GCA_000721105_06956
Mixed, incl. Sodium/hydrogen exchanger family, and Caspase domain: GCA_000721105_01264; GCA_000721105_01265; GCA_000721105_01266; GCA_000721105_01267; GCA_000721105_02276; GCA_000721105_02277; GCA_000721105_02279; GCA_000721105_02281; GCA_000721105_02288; GCA_000721105_02289; GCA_000721105_02290; GCA_000721105_05594; GCA_000721105_05595
Mixed, incl. Riboflavin reductase (NADPH) activity, and Microbody: GCA_000721105_02276; GCA_000721105_02277; GCA_000721105_02279; GCA_000721105_02281; GCA_000721105_02288; GCA_000721105_02289; GCA_000721105_02290
Mixed, incl. Transposase activity, and DDE transposase sub-family: GCA_000721105_00537; GCA_000721105_00538; GCA_000721105_00660; GCA_000721105_00661; GCA_000721105_00764; GCA_000721105_03100; GCA_000721105_03105; GCA_000721105_03108; GCA_000721105_03109; GCA_000721105_03423; GCA_000721105_04474; GCA_000721105_05025; GCA_000721105_05040; GCA_000721105_05041; GCA_000721105_05054; GCA_000721105_05101; GCA_000721105_05370; GCA_000721105_05404; GCA_000721105_06416; GCA_000721105_06417; GCA_000721105_06520; GCA_000721105_07187; GCA_000721105_07188; GCA_000721105_07189; GCA_000721105_07190; GCA_000721105_07191; GCA_000721105_08755; GCA_000721105_08815; GCA_000721105_08816; GCA_000721105_08817; GCA_000721105_08870; GCA_000721105_08871; GCA_000721105_08959; GCA_000721105_09068; GCA_000721105_09069; GCA_000721105_09073; GCA_000721105_09074; GCA_000721105_09083; GCA_000721105_09084; GCA_000721105_09086
Mixed, incl. Ferredoxin metabolic process, and Rieske-like [2Fe-2S] domain: GCA_000721105_01024; GCA_000721105_01574; GCA_000721105_02475; GCA_000721105_04170; GCA_000721105_04171; GCA_000721105_04180; GCA_000721105_04253; GCA_000721105_04715; GCA_000721105_06358; GCA_000721105_06463; GCA_000721105_06563; GCA_000721105_06565; GCA_000721105_06898; GCA_000721105_08201; GCA_000721105_08202; GCA_000721105_08203; GCA_000721105_08215
DDE transposase sub-family, and Putative transposase of IS4/5 family (DUF4096): GCA_000721105_00537; GCA_000721105_00538; GCA_000721105_00660; GCA_000721105_00661; GCA_000721105_00764; GCA_000721105_03423; GCA_000721105_04474; GCA_000721105_05025; GCA_000721105_05040; GCA_000721105_05041; GCA_000721105_05054; GCA_000721105_05101; GCA_000721105_05370; GCA_000721105_05404; GCA_000721105_06416; GCA_000721105_06417; GCA_000721105_06520; GCA_000721105_08755; GCA_000721105_08870; GCA_000721105_08871; GCA_000721105_08959; GCA_000721105_09068; GCA_000721105_09069; GCA_000721105_09073; GCA_000721105_09074; GCA_000721105_09083; GCA_000721105_09084; GCA_000721105_09086
Putative transposase of IS4/5 family (DUF4096), and DDE transposase sub-family: GCA_000721105_00537; GCA_000721105_00538; GCA_000721105_00660; GCA_000721105_00661; GCA_000721105_00764; GCA_000721105_04474; GCA_000721105_05040; GCA_000721105_05041; GCA_000721105_05054; GCA_000721105_05101; GCA_000721105_05404; GCA_000721105_06416; GCA_000721105_06417; GCA_000721105_06520; GCA_000721105_08959; GCA_000721105_09068; GCA_000721105_09069; GCA_000721105_09073; GCA_000721105_09083; GCA_000721105_09084; GCA_000721105_09086
Putative transposase of IS4/5 family (DUF4096), and DDE transposase sub-family: GCA_000721105_00537; GCA_000721105_00538; GCA_000721105_04474; GCA_000721105_05040; GCA_000721105_05041; GCA_000721105_05054; GCA_000721105_05101; GCA_000721105_06416; GCA_000721105_06417; GCA_000721105_06520; GCA_000721105_09073; GCA_000721105_09083; GCA_000721105_09084; GCA_000721105_09086
Putative transposase of IS4/5 family (DUF4096), and DDE transposase sub-family: GCA_000721105_04474; GCA_000721105_05040; GCA_000721105_05041; GCA_000721105_05101; GCA_000721105_06520; GCA_000721105_09083; GCA_000721105_09084
Putative transposase of IS4/5 family (DUF4096), and DDE transposase sub-family: GCA_000721105_00538; GCA_000721105_05054; GCA_000721105_06416; GCA_000721105_06417; GCA_000721105_09073; GCA_000721105_09086
Mixed, incl. Ferredoxin metabolic process, and Rieske-like [2Fe-2S] domain: GCA_000721105_02475; GCA_000721105_04180; GCA_000721105_04715; GCA_000721105_06358; GCA_000721105_06463; GCA_000721105_06563; GCA_000721105_06565; GCA_000721105_06898; GCA_000721105_08201; GCA_000721105_08202; GCA_000721105_08203; GCA_000721105_08215
DDE transposase sub-family, and Winged helix-turn helix: GCA_000721105_00660; GCA_000721105_00661; GCA_000721105_05404; GCA_000721105_09068; GCA_000721105_09069
DDE transposase sub-family: GCA_000721105_05025; GCA_000721105_08755; GCA_000721105_08870; GCA_000721105_08871; GCA_000721105_09074
Reductase C-terminal, and Rieske-like [2Fe-2S] domain: GCA_000721105_04180; GCA_000721105_06358; GCA_000721105_06563; GCA_000721105_06565; GCA_000721105_06898; GCA_000721105_08215
Mixed, incl. Domain of unknown function (DUF1906), and Sigma-70, region 4: GCA_000721105_07187; GCA_000721105_07188; GCA_000721105_07189; GCA_000721105_07190; GCA_000721105_07191
Mixed, incl. Putative restriction endonuclease, and DDE transposase sub-family: GCA_000721105_00562; GCA_000721105_00563; GCA_000721105_01184; GCA_000721105_02099; GCA_000721105_02164; GCA_000721105_02178; GCA_000721105_02909; GCA_000721105_03079; GCA_000721105_04528; GCA_000721105_04796; GCA_000721105_04898; GCA_000721105_04919; GCA_000721105_05064; GCA_000721105_05339; GCA_000721105_05409; GCA_000721105_05543; GCA_000721105_05727; GCA_000721105_05753; GCA_000721105_05788; GCA_000721105_05836; GCA_000721105_06507; GCA_000721105_06756; GCA_000721105_07059; GCA_000721105_07217; GCA_000721105_07435; GCA_000721105_07823; GCA_000721105_08194; GCA_000721105_08582; GCA_000721105_08583; GCA_000721105_08947; GCA_000721105_09056
